Nucleotide excision repair - Sphingobium yanoikuyae
KEGG pathway sya03420
Organism: Sphingobium yanoikuyae (Prokaryotes > Bacteria > Alphaproteobacteria > Sphingobium)
Derived from the reference map by orthology, which does not show that the pathway is active here.
Class: Genetic Information Processing > Replication and repair

[Genes]
* mfd (A6768_10230): transcription-repair coupling factor [K03723; EC 5.6.2.4]
* A6768_13875: excinuclease ABC subunit A [K03701]
* A6768_24080: excinuclease ABC subunit B [K03702]
* A6768_09685: excinuclease ABC subunit C [K03703]
* A6768_11910: RNA helicase [K03657; EC 5.6.2.4]
* A6768_13600: DNA helicase II [K03657; EC 5.6.2.4]
* A6768_15820: DNA polymerase I [K02335; EC 2.7.7.7]
* A6768_02995: DNA ligase (NAD(+)) LigA [K01972; EC 6.5.1.2]
